Organism: Chenopodium quinoa
Source: MapMan bin assignment (MapMan store resource 546)

Genes assigned to this bin (4):
aur62016653-ra, aur62036350-ra, aur62011406-ra, aur62030722-ra

MapMan bin: Protein biosynthesis > translation elongation > eEF2 mRNA-translocation factor activity > regulatory eEF2 diphthamide-modification > diphthamide biosynthesis chaperone (DPH3)
Identifier: 17.4.2.2.3
Parent bin: Protein biosynthesis > translation elongation > eEF2 mRNA-translocation factor activity > regulatory eEF2 diphthamide-modification
